# Coenzyme metabolism > molybdenum cofactor biosynthesis

Organism: Tarenaya hassleriana
Source: MapMan bin assignment (PLAZA 5.0)

Coenzyme metabolism > molybdenum cofactor biosynthesis > precursor Z biosynthesis (1):
THA.LOC104815880

Coenzyme metabolism > molybdenum cofactor biosynthesis > molybdopterin biosynthesis (4):
- THA.LOC104817676
- THA.LOC104815816
- THA.LOC104813432
- THA.LOC104808404

Coenzyme metabolism > molybdenum cofactor biosynthesis > molybdenum ion insertion (1):
THA.LOC104799590

Coenzyme metabolism > molybdenum cofactor biosynthesis > modification (1):
- THA.LOC104812356

Identifier: 7.1
Parent bin: Coenzyme metabolism
Child terms with annotated genes: Coenzyme metabolism > molybdenum cofactor biosynthesis > precursor Z biosynthesis (1); Coenzyme metabolism > molybdenum cofactor biosynthesis > molybdopterin biosynthesis (4); Coenzyme metabolism > molybdenum cofactor biosynthesis > molybdenum ion insertion (1); Coenzyme metabolism > molybdenum cofactor biosynthesis > modification (1)
